# Amino acid metabolism > glutamate group amino acid biosynthesis > glutamate-derived amino acids > proline > main pathway > pyrroline-5-carboxylate synthetase

Organism: Chenopodium quinoa
Source: MapMan bin assignment (MapMan store resource 546)

Genes assigned to this bin (2):
- aur62040689-ra
- aur62012146-ra

Identifier: 4.1.1.4.1.1
Parent bin: Amino acid metabolism > glutamate group amino acid biosynthesis > glutamate-derived amino acids > proline > main pathway
